L-methionine biosynthesis via de novo pathway in Chryseobacterium elymi

Class: Amino-acid biosynthesis. Proteins placed by automatic annotation (unreviewed entries).

Sub-pathway: L-homocysteine from O-succinyl-L-homoserine
Step 1 of 1. Genes: metZ (DRF60_10250, A0A3D9DJ28)
  O-succinyl-L-homoserine + hydrogen sulfide = L-homocysteine + succinate [RHEA:27826]

Sub-pathway: L-homoserine from L-aspartate
Step 1 of 3: aspartate kinase (EC 2.7.2.4). Genes: DRF60_18955 (A0A3D9D717)
  L-aspartate + ATP = 4-phospho-L-aspartate + ADP [RHEA:23776]
Step 1 of 3: aspartate kinase (EC 2.7.2.4); homoserine dehydrogenase (EC 1.1.1.3). Genes: DRF60_14490 (A0A3D9DDI4)
  L-aspartate + ATP = 4-phospho-L-aspartate + ADP [RHEA:23776]
  L-homoserine + NAD(+) = L-aspartate 4-semialdehyde + NADH + H(+) [RHEA:15757]
  L-homoserine + NADP(+) = L-aspartate 4-semialdehyde + NADPH + H(+) [RHEA:15761]
Step 2 of 3: aspartate-semialdehyde dehydrogenase (EC 1.2.1.11). Genes: asd (DRF60_00650, A0A3D9DQJ5)
  L-aspartate 4-semialdehyde + phosphate + NADP(+) = 4-phospho-L-aspartate + NADPH + H(+) [RHEA:24284]
Step 3 of 3: homoserine dehydrogenase (EC 1.1.1.3). Genes: DRF60_10255 (A0A3D9DJ44)
  L-homoserine + NAD(+) = L-aspartate 4-semialdehyde + NADH + H(+) [RHEA:15757]
  L-homoserine + NADP(+) = L-aspartate 4-semialdehyde + NADPH + H(+) [RHEA:15761]

Sub-pathway: L-methionine from L-homocysteine (MetE route)
Step 1 of 1: 5-methyltetrahydropteroyltriglutamate--homocysteine S-methyltransferase (EC 2.1.1.14). Genes: metE (DRF60_17635, A0A3D9D9C6)
  5-methyltetrahydropteroyltri-L-glutamate + L-homocysteine = tetrahydropteroyltri-L-glutamate + L-methionine [RHEA:21196]

Sub-pathway: L-methionine from L-homocysteine (MetH route)
Step 1 of 1: methionine synthase (EC 2.1.1.13). Genes: metH (DRF60_10235, A0A3D9DJ62)
  (6S)-5-methyl-5,6,7,8-tetrahydrofolate + L-homocysteine = (6S)-5,6,7,8-tetrahydrofolate + L-methionine [RHEA:11172]
